A KEGG organism pathway
Organism: Janibacter indicus (Prokaryotes > Bacteria > Actinomycetota > Janibacter)
Genes are placed on KEGG's reference pathway by orthology. The organism may not use every step.

Reaction sequence 1:
1. 5-Phospho-alpha-D-ribose 1-diphosphate + L-Glutamine => 5-Phosphoribosylamine. 5-Phosphoribosylamine + Diphosphate + L-Glutamate <=> L-Glutamine + 5-Phospho-alpha-D-ribose 1-diphosphate + H2O (R01072, EC 2.4.2.14). Catalysed by amidophosphoribosyltransferase: ASJ30_01140.
2. 5-Phosphoribosylamine => 5'-Phosphoribosylglycinamide. ATP + 5-Phosphoribosylamine + Glycine <=> ADP + Orthophosphate + 5'-Phosphoribosylglycinamide (R04144, EC 6.3.4.13). Catalysed by phosphoribosylamine---glycine ligase: ASJ30_01060.
3. 5'-Phosphoribosylglycinamide => 5'-Phosphoribosyl-N-formylglycinamide. 10-Formyltetrahydrofolate + 5'-Phosphoribosylglycinamide <=> Tetrahydrofolate + 5'-Phosphoribosyl-N-formylglycinamide (R04325, EC 2.1.2.2). Catalysed by phosphoribosylglycinamide formyltransferase 1: ASJ30_11720.
4. 5'-Phosphoribosyl-N-formylglycinamide => 2-(Formamido)-N1-(5'-phosphoribosyl)acetamidine. ATP + 5'-Phosphoribosyl-N-formylglycinamide + L-Glutamine + H2O <=> ADP + Orthophosphate + 2-(Formamido)-N1-(5'-phosphoribosyl)acetamidine + L-Glutamate (R04463, EC 6.3.5.3). Catalysed by phosphoribosylformylglycinamidine synthase subunit PurS: ASJ30_01100; phosphoribosylformylglycinamidine synthase subunit PurQ / glutaminase: ASJ30_01105; phosphoribosylformylglycinamidine synthase subunit PurL: ASJ30_01110.
5. 2-(Formamido)-N1-(5'-phosphoribosyl)acetamidine => Aminoimidazole ribotide. ATP + 2-(Formamido)-N1-(5'-phosphoribosyl)acetamidine <=> ADP + Orthophosphate + Aminoimidazole ribotide (R04208, EC 6.3.3.1). Catalysed by phosphoribosylformylglycinamidine cyclo-ligase: ASJ30_01145.
6. Aminoimidazole ribotide => 5-Carboxyamino-1-(5-phospho-D-ribosyl)imidazole. ATP + Aminoimidazole ribotide + HCO3- <=> ADP + Orthophosphate + 5-Carboxyamino-1-(5-phospho-D-ribosyl)imidazole (R07404, EC 6.3.4.18). Catalysed by 5-(carboxyamino)imidazole ribonucleotide synthase: ASJ30_11290.
7. 5-Carboxyamino-1-(5-phospho-D-ribosyl)imidazole <=> 1-(5-Phospho-D-ribosyl)-5-amino-4-imidazolecarboxylate (R07405, EC 5.4.99.18). Catalysed by 5-(carboxyamino)imidazole ribonucleotide mutase: ASJ30_11285.
8. 1-(5-Phospho-D-ribosyl)-5-amino-4-imidazolecarboxylate <=> 1-(5'-Phosphoribosyl)-5-amino-4-(N-succinocarboxamide)-imidazole. ATP + 1-(5-Phospho-D-ribosyl)-5-amino-4-imidazolecarboxylate + L-Aspartate <=> ADP + Orthophosphate + 1-(5'-Phosphoribosyl)-5-amino-4-(N-succinocarboxamide)-imidazole (R04591, EC 6.3.2.6). Catalysed by phosphoribosylaminoimidazole-succinocarboxamide synthase: ASJ30_01080.
9. 1-(5'-Phosphoribosyl)-5-amino-4-(N-succinocarboxamide)-imidazole <=> 1-(5'-Phosphoribosyl)-5-amino-4-imidazolecarboxamide. 1-(5'-Phosphoribosyl)-5-amino-4-(N-succinocarboxamide)-imidazole <=> Fumarate + 1-(5'-Phosphoribosyl)-5-amino-4-imidazolecarboxamide (R04559, EC 4.3.2.2). Catalysed by adenylosuccinate lyase: ASJ30_14200.
10. 1-(5'-Phosphoribosyl)-5-amino-4-imidazolecarboxamide => 1-(5'-Phosphoribosyl)-5-formamido-4-imidazolecarboxamide. 10-Formyltetrahydrofolate + 1-(5'-Phosphoribosyl)-5-amino-4-imidazolecarboxamide <=> Tetrahydrofolate + 1-(5'-Phosphoribosyl)-5-formamido-4-imidazolecarboxamide (R04560, EC 2.1.2.3). Catalysed by phosphoribosylaminoimidazolecarboxamide formyltransferase / IMP cyclohydrolase: purH (ASJ30_11715).
11. 1-(5'-Phosphoribosyl)-5-formamido-4-imidazolecarboxamide <=> IMP. IMP + H2O <=> 1-(5'-Phosphoribosyl)-5-formamido-4-imidazolecarboxamide (R01127, EC 3.5.4.10). Catalysed by phosphoribosylaminoimidazolecarboxamide formyltransferase / IMP cyclohydrolase: purH.

Reaction sequence 2 (genes listed for only part of it):
1. AMP => IMP. Reaction R00181. No gene is listed for this step.
2. IMP => Inosine. IMP + H2O <=> Inosine + Orthophosphate (R01126, EC 3.1.3.5). Catalysed by 5'-nucleotidase: ASJ30_01120.
3. From the substrate of step 1: AMP => Adenosine. AMP + H2O <=> Adenosine + Orthophosphate (R00183, EC 3.1.3.5). Catalysed by 5'-nucleotidase: ASJ30_01120.
4. Adenosine => Inosine. Adenosine + H2O <=> Inosine + Ammonia (R01560, EC 3.5.4.4). Catalysed by adenosine deaminase: ASJ30_02690, ASJ30_11510; purine-nucleoside/S-methyl-5'-thioadenosine phosphorylase / adenosine deaminase: ASJ30_05870.
5. Inosine <=> Hypoxanthine. Inosine + Orthophosphate <=> Hypoxanthine + alpha-D-Ribose 1-phosphate (R01863, EC 2.4.2.1). Catalysed by purine-nucleoside phosphorylase: ASJ30_11480; purine-nucleoside/S-methyl-5'-thioadenosine phosphorylase / adenosine deaminase: ASJ30_05870.
6. Hypoxanthine => Xanthine. Hypoxanthine + NAD+ + H2O <=> Xanthine + NADH + H+ (R01768, EC 1.17.1.4). Catalysed by xanthine dehydrogenase YagR molybdenum-binding subunit: ASJ30_06140; xanthine dehydrogenase YagS FAD-binding subunit: ASJ30_06145; xanthine dehydrogenase YagT iron-sulfur-binding subunit: ASJ30_06150.
7. Xanthine => Urate. Xanthine + NAD+ + H2O <=> Urate + NADH + H+ (R02103, EC 1.17.1.4). Catalysed by xanthine dehydrogenase YagR molybdenum-binding subunit: ASJ30_06140; xanthine dehydrogenase YagS FAD-binding subunit: ASJ30_06145; xanthine dehydrogenase YagT iron-sulfur-binding subunit: ASJ30_06150.

Reaction sequence 3:
1. IMP => Xanthosine 5'-phosphate. IMP + NAD+ + H2O <=> Xanthosine 5'-phosphate + NADH + H+ (R01130, EC 1.1.1.205). Catalysed by IMP dehydrogenase: ASJ30_11930, ASJ30_11965.
2. Xanthosine 5'-phosphate => GMP. ATP + Xanthosine 5'-phosphate + Ammonia <=> AMP + Diphosphate + GMP (R01230, EC 6.3.5.2). Catalysed by GMP synthase (glutamine-hydrolysing): guaA (ASJ30_11905). Alternatively: ATP + Xanthosine 5'-phosphate + L-Glutamine + H2O <=> AMP + Diphosphate + GMP + L-Glutamate (R01231, EC 6.3.5.2). Catalysed by GMP synthase (glutamine-hydrolysing): guaA.
3. GMP <=> GDP. ATP + GMP <=> ADP + GDP (R00332, EC 2.7.4.8). Catalysed by guanylate kinase: ASJ30_08680.
4. GDP <=> GTP. ATP + GDP <=> ADP + GTP (R00330, EC 2.7.4.6). Catalysed by nucleoside-diphosphate kinase: ASJ30_10245.

Reaction sequence 4:
1. IMP => N6-(1,2-Dicarboxyethyl)-AMP. GTP + IMP + L-Aspartate <=> GDP + Orthophosphate + N6-(1,2-Dicarboxyethyl)-AMP (R01135, EC 6.3.4.4). Catalysed by adenylosuccinate synthase: ASJ30_01045.
2. N6-(1,2-Dicarboxyethyl)-AMP => AMP. N6-(1,2-Dicarboxyethyl)-AMP <=> Fumarate + AMP (R01083, EC 4.3.2.2). Catalysed by adenylosuccinate lyase: ASJ30_14200.
3. AMP <=> ADP. ATP + AMP <=> 2 ADP (R00127, EC 2.7.4.3). Catalysed by adenylate kinase: ASJ30_02925.
4. ADP <=> ATP. ATP + NDP <=> ADP + Nucleoside triphosphate (R00331, EC 2.7.4.6). Catalysed by nucleoside-diphosphate kinase: ASJ30_10245.

Reaction sequence 5:
1. ADP => dADP. dADP + Thioredoxin disulfide + H2O <=> Thioredoxin + ADP (R02017, EC 1.17.4.1). Catalysed by ribonucleoside-diphosphate reductase alpha chain: ASJ30_05635.
2. dADP <=> dATP. ATP + dADP <=> ADP + dATP (R01137, EC 2.7.4.6). Catalysed by nucleoside-diphosphate kinase: ASJ30_10245.
3. New starting compound: GDP => dGDP. dGDP + Thioredoxin disulfide + H2O <=> GDP + Thioredoxin (R02019, EC 1.17.4.1). Catalysed by ribonucleoside-diphosphate reductase alpha chain: ASJ30_05635.
4. dGDP <=> dGTP. ATP + dGDP <=> ADP + dGTP (R01857, EC 2.7.4.6). Catalysed by nucleoside-diphosphate kinase: ASJ30_10245.
5. New starting compound: CDP => dCDP. dCDP + Thioredoxin disulfide + H2O <=> Thioredoxin + CDP (R02024, EC 1.17.4.1). Catalysed by ribonucleoside-diphosphate reductase alpha chain: ASJ30_05635.
6. dCDP => dCTP. ATP + dCDP <=> ADP + dCTP (R02326, EC 2.7.4.6). Catalysed by nucleoside-diphosphate kinase: ASJ30_10245.
7. New starting compound: UDP => dUDP. dUDP + Thioredoxin disulfide + H2O <=> Thioredoxin + UDP (R02018, EC 1.17.4.1). Catalysed by ribonucleoside-diphosphate reductase alpha chain: ASJ30_05635.
8. dUDP => dUTP. ATP + dUDP <=> ADP + dUTP (R02331, EC 2.7.4.6). Catalysed by nucleoside-diphosphate kinase: ASJ30_10245.

Reaction sequence 6 (genes listed for only part of it):
1. GMP => Guanosine. GMP + H2O <=> Guanosine + Orthophosphate (R01227, EC 3.1.3.5). Catalysed by 5'-nucleotidase: ASJ30_01120.
2. Guanosine <=> Guanine. Guanosine + Orthophosphate <=> Guanine + alpha-D-Ribose 1-phosphate (R02147, EC 2.4.2.1). Catalysed by purine-nucleoside phosphorylase: ASJ30_11480; purine-nucleoside/S-methyl-5'-thioadenosine phosphorylase / adenosine deaminase: ASJ30_05870.
3. Guanine => Xanthine. Reaction R01676. No gene is listed for this step.
4. Xanthine => Urate. Reaction R02103 (ASJ30_06140, ASJ30_06145, ASJ30_06150), as in step 7 of reaction sequence 2.

Further reactions:
- D-Ribose 5-phosphate => 5-Phospho-alpha-D-ribose 1-diphosphate. ATP + D-Ribose 5-phosphate <=> AMP + 5-Phospho-alpha-D-ribose 1-diphosphate (R01049, EC 2.7.6.1). Catalysed by ribose-phosphate pyrophosphokinase: ASJ30_12290.
- 1-(5'-Phosphoribosyl)-5-amino-4-imidazolecarboxamide <=> 5-Amino-4-imidazolecarboxyamide. 1-(5'-Phosphoribosyl)-5-amino-4-imidazolecarboxamide + Diphosphate <=> 5-Amino-4-imidazolecarboxyamide + 5-Phospho-alpha-D-ribose 1-diphosphate (R04378, EC 2.4.2.7). Catalysed by adenine phosphoribosyltransferase: ASJ30_07305.
- Hypoxanthine => IMP. IMP + Diphosphate <=> Hypoxanthine + 5-Phospho-alpha-D-ribose 1-diphosphate (R01132, EC 2.4.2.8). Catalysed by hypoxanthine phosphoribosyltransferase: ASJ30_12840.
- Adenine <=> Deoxyadenosine. Deoxyadenosine + Orthophosphate <=> Adenine + 2-Deoxy-D-ribose 1-phosphate (R02557, EC 2.4.2.1). Catalysed by purine-nucleoside phosphorylase: ASJ30_11480.
- dAMP <=> dADP. ATP + dAMP <=> ADP + dADP (R01547, EC 2.7.4.3). Catalysed by adenylate kinase: ASJ30_02925.
- dAMP <=> Deoxyadenosine. dAMP + H2O <=> Deoxyadenosine + Orthophosphate (R02088, EC 3.1.3.5). Catalysed by 5'-nucleotidase: ASJ30_01120.
- Deoxyadenosine => Deoxyinosine. Deoxyadenosine + H2O <=> Deoxyinosine + Ammonia (R02556, EC 3.5.4.4). Catalysed by adenosine deaminase: ASJ30_02690, ASJ30_11510.
- Deoxyinosine <=> Hypoxanthine. Deoxyinosine + Orthophosphate <=> Hypoxanthine + 2-Deoxy-D-ribose 1-phosphate (R02748, EC 2.4.2.1). Catalysed by purine-nucleoside phosphorylase: ASJ30_11480.
- AMP <=> Adenine. AMP + Diphosphate <=> Adenine + 5-Phospho-alpha-D-ribose 1-diphosphate (R00190, EC 2.4.2.7). Catalysed by adenine phosphoribosyltransferase: ASJ30_07305.
- Adenosine <=> AMP. ATP + Adenosine <=> ADP + AMP (R00185, EC 2.7.1.20). Catalysed by adenosine kinase: ASJ30_06525.
- Adenosine <=> Adenine. Adenosine + Orthophosphate <=> Adenine + alpha-D-Ribose 1-phosphate (R01561, EC 2.4.2.1). Catalysed by purine-nucleoside phosphorylase: ASJ30_11480; purine-nucleoside/S-methyl-5'-thioadenosine phosphorylase / adenosine deaminase: ASJ30_05870.
- Xanthine => Xanthosine 5'-phosphate. Xanthosine 5'-phosphate + Diphosphate <=> Xanthine + 5-Phospho-alpha-D-ribose 1-diphosphate (R02142, EC 2.4.2.8). Catalysed by hypoxanthine phosphoribosyltransferase: ASJ30_12840.
- Xanthosine 5'-phosphate => Xanthosine. Xanthosine 5'-phosphate + H2O <=> Xanthosine + Orthophosphate (R02719, EC 3.1.3.5). Catalysed by 5'-nucleotidase: ASJ30_01120.
- Xanthosine <=> Xanthine. Xanthosine + Orthophosphate <=> Xanthine + alpha-D-Ribose 1-phosphate (R02297, EC 2.4.2.1). Catalysed by purine-nucleoside phosphorylase: ASJ30_11480.
- ADP => P1,P4-Bis(5'-adenosyl)tetraphosphate. ADP + ATP <=> Orthophosphate + P1,P4-Bis(5'-adenosyl)tetraphosphate (R00126, EC 2.7.7.53). Catalysed by ATP adenylyltransferase: ASJ30_07225.
- ATP => 3',5'-Cyclic AMP. ATP <=> 3',5'-Cyclic AMP + Diphosphate (R00089, EC 4.6.1.1). Catalysed by adenylate cyclase: ASJ30_11310.
- GMP => IMP. IMP + Ammonia + NADP+ <=> GMP + NADPH + H+ (R01134, EC 1.7.1.7). Catalysed by GMP reductase: ASJ30_01240.
- Guanine => GMP. GMP + Diphosphate <=> Guanine + 5-Phospho-alpha-D-ribose 1-diphosphate (R01229, EC 2.4.2.8). Catalysed by hypoxanthine phosphoribosyltransferase: ASJ30_12840.
- dGTP => dGMP. dGTP + H2O <=> dGMP + Diphosphate (R01855, EC 3.6.1.-). Catalysed by XTP/dITP diphosphohydrolase: ASJ30_10690.
- dGMP <=> Deoxyguanosine. dGMP + H2O <=> Deoxyguanosine + Orthophosphate (R01968, EC 3.1.3.5). Catalysed by 5'-nucleotidase: ASJ30_01120.
- dGMP <=> dGDP. ATP + dGMP <=> ADP + dGDP (R02090, EC 2.7.4.8). Catalysed by guanylate kinase: ASJ30_08680.
- N6-Succino-2-amino-2'-deoxyadenylate => dZMP. N6-Succino-2-amino-2'-deoxyadenylate <=> dZMP + Fumarate (R12851, EC 4.3.2.2). Catalysed by adenylosuccinate lyase: ASJ30_14200.
- dZMP => dZDP. dZMP + ATP <=> dZDP + ADP (R12852, EC 2.7.4.8). Catalysed by guanylate kinase: ASJ30_08680.
- dZDP => dZTP. dZDP + ATP <=> dZTP + ADP (R12853, EC 2.7.4.6). Catalysed by nucleoside-diphosphate kinase: ASJ30_10245.
- Deoxyguanosine <=> Guanine. Deoxyguanosine + Orthophosphate <=> Guanine + 2-Deoxy-D-ribose 1-phosphate (R01969, EC 2.4.2.1). Catalysed by purine-nucleoside phosphorylase: ASJ30_11480.
- dGTP => Deoxyguanosine. dGTP + H2O <=> Deoxyguanosine + Triphosphate (R01856, EC 3.1.5.1). Catalysed by dGTPase: ASJ30_09450.
- GTP => Guanosine 3'-diphosphate 5'-triphosphate. ATP + GTP <=> AMP + Guanosine 3'-diphosphate 5'-triphosphate (R00429, EC 2.7.6.5). Catalysed by GTP diphosphokinase / guanosine-3',5'-bis(diphosphate) 3'-diphosphatase: ASJ30_07310; GTP pyrophosphokinase: ASJ30_15430.
- Guanosine 3'-diphosphate 5'-triphosphate <=> Guanosine 3',5'-bis(diphosphate). Guanosine 3'-diphosphate 5'-triphosphate + H2O <=> Guanosine 3',5'-bis(diphosphate) + Orthophosphate (R03409, EC 3.6.1.11, 3.6.1.40). Catalysed by exopolyphosphatase / guanosine-5'-triphosphate,3'-diphosphate pyrophosphatase: ASJ30_12205, ASJ30_12540.
- Guanosine 3',5'-bis(diphosphate) <=> GDP. Guanosine 3',5'-bis(diphosphate) + H2O <=> GDP + Diphosphate (R00336, EC 3.1.7.2). Catalysed by GTP diphosphokinase / guanosine-3',5'-bis(diphosphate) 3'-diphosphatase: ASJ30_07310.
- GTP => 3',5'-Cyclic GMP. GTP <=> 3',5'-Cyclic GMP + Diphosphate (R00434, EC 4.6.1.1). Catalysed by adenylate cyclase: ASJ30_11310.
- IDP <=> ITP. ATP + IDP <=> ADP + ITP (R00722, EC 2.7.4.6). Catalysed by nucleoside-diphosphate kinase: ASJ30_10245.
- ITP => IMP. ITP + H2O <=> IMP + Diphosphate (R00720, EC 3.6.1.66). Catalysed by XTP/dITP diphosphohydrolase: ASJ30_10690.
- alpha-D-Ribose 1-phosphate <=> D-Ribose 5-phosphate (R01057, EC 5.4.2.2). Catalysed by phosphoglucomutase: ASJ30_14250.
- XTP => Xanthosine 5'-phosphate. XTP + H2O <=> Xanthosine 5'-phosphate + Diphosphate (R02720, EC 3.6.1.66). Catalysed by XTP/dITP diphosphohydrolase: ASJ30_10690.
- dIDP <=> dITP. ATP + dIDP <=> ADP + dITP (R03530, EC 2.7.4.6). Catalysed by nucleoside-diphosphate kinase: ASJ30_10245.
- dITP => 2'-Deoxyinosine 5'-phosphate. dITP + H2O <=> 2'-Deoxyinosine 5'-phosphate + Diphosphate (R03531, EC 3.6.1.66). Catalysed by XTP/dITP diphosphohydrolase: ASJ30_10690.
- Sulfate => Adenylyl sulfate. ATP + Sulfate <=> Diphosphate + Adenylyl sulfate (R00529, EC 2.7.7.4). Catalysed by sulfate adenylyltransferase subunit 1: ASJ30_03995; sulfate adenylyltransferase subunit 2: ASJ30_04000.
- Adenylyl sulfate => P1,P4-Bis(5'-adenosyl)tetraphosphate. Adenylyl sulfate + ATP <=> Sulfate + P1,P4-Bis(5'-adenosyl)tetraphosphate (R01618, EC 2.7.7.53). Catalysed by ATP adenylyltransferase: ASJ30_07225.

The pathway described above: Purine metabolism - Janibacter indicus
KEGG pathway jte00230
Class: Metabolism > Nucleotide metabolism

Modules complete in this genome:
- De novo purine biosynthesis, PRPP + glutamine => IMP (M00048)
- Adenine ribonucleotide biosynthesis, IMP => ADP,ATP (M00049)
- Guanine ribonucleotide biosynthesis, IMP => GDP,GTP (M00050)
- PRPP biosynthesis, ribose-5P => PRPP (M00005)
- Adenine ribonucleotide degradation, AMP => Urate (M00958)
